L-isoleucine biosynthesis in Kocuria sediminis

Class: Amino-acid biosynthesis. Proteins placed by automatic annotation (unreviewed entries).

Sub-pathway: L-isoleucine from 2-oxobutanoate
Step 1 of 4: acetolactate synthase (EC 2.2.1.6). Genes: GMA12_01300 (A0A6N8GFS2), ilvN (GMA12_01305, A0A6N8GGG3)
  2 pyruvate + H(+) = (2S)-2-acetolactate + CO2 [RHEA:25249]
Step 2 of 4: ketol-acid reductoisomerase (NADP(+)) (EC 1.1.1.86); ketol-acid reductoisomerase [NAD(P)(+)] (EC 1.1.1.383). Genes: ilvC (GMA12_01310, A0A6N8GHQ6)
  (2R)-2,3-dihydroxy-3-methylbutanoate + NADP(+) = (2S)-2-acetolactate + NADPH + H(+) [RHEA:22068]
  (2R,3R)-2,3-dihydroxy-3-methylpentanoate + NADP(+) = (S)-2-ethyl-2-hydroxy-3-oxobutanoate + NADPH + H(+) [RHEA:13493]
Step 3 of 4: dihydroxy-acid dehydratase (EC 4.2.1.9). Genes: ilvD (GMA12_14410, A0A6N8GMG8), ilvD (GMA12_15810, A0A6N8GND0)
  (2R)-2,3-dihydroxy-3-methylbutanoate = 3-methyl-2-oxobutanoate + H2O [RHEA:24809]
  (2R,3R)-2,3-dihydroxy-3-methylpentanoate = (S)-3-methyl-2-oxopentanoate + H2O [RHEA:27694]
Step 4 of 4: branched-chain-amino-acid transaminase (EC 2.6.1.42). Genes: GMA12_01335 (A0A6N8GLG9)
  L-leucine + 2-oxoglutarate = 4-methyl-2-oxopentanoate + L-glutamate [RHEA:18321]
  L-valine + 2-oxoglutarate = 3-methyl-2-oxobutanoate + L-glutamate [RHEA:24813]
  L-isoleucine + 2-oxoglutarate = (S)-3-methyl-2-oxopentanoate + L-glutamate [RHEA:24801]
